Pyridoxal 5'-phosphate salvage in Chryseobacterium angstadtii

Class: Cofactor metabolism. Proteins placed by automatic annotation (unreviewed entries).

Sub-pathway: pyridoxal 5'-phosphate from pyridoxine 5'-phosphate
Step 1 of 1: pyridoxal 5'-phosphate synthase (EC 1.4.3.5). Genes: pdxH (ACM46_07280, A0A0J7IHV4)
  pyridoxine 5'-phosphate + O2 = pyridoxal 5'-phosphate + H2O2 [RHEA:15149]
  pyridoxamine 5'-phosphate + O2 + H2O = pyridoxal 5'-phosphate + H2O2 + NH4(+) [RHEA:15817]
